Transport, extracellular in Halothece sp. PCC 7418
Subsystem of KBase model GCF_000317635.1, a genome-scale metabolic model of Halothece sp. PCC 7418. It holds 3 reactions and 4 genes.
The model file names no subsystems; reactions are grouped by the subsystem or pathway that their identifiers have in BiGG, VMH, KEGG or MetaCyc, so a group may be only a fragment of its pathway.

1. calcium transport in/out via proton antiporter (rxn05514_c0), EC 2.A.19.-.-
   Ca2+ [cytosol] + H+ [extracellular space] <-> Ca2+ [extracellular space] + H+ [cytosol]
   Genes: PCC7418_RS08740

2. L-lactate reversible transport via proton symport (rxn05602_c0)
   H+ [extracellular space] + L-Lactate [extracellular space] <-> H+ [cytosol] + L-Lactate [cytosol]
   Genes: PCC7418_RS13170 and PCC7418_RS07485

3. phosphate transport in/out via three Na+ symporter (rxn05313_c0), EC 2.A.58.-.-
   Phosphate [extracellular space] + 3 Na+ [extracellular space] <-> Phosphate [cytosol] + 3 Na+ [cytosol]
   Genes: PCC7418_RS12115

Genes: PCC7418_RS08740, PCC7418_RS13170, PCC7418_RS07485, PCC7418_RS12115